Pathway: Motor proteins - Triplophysa dalaica
KEGG pathway tdw04814
Organism: Triplophysa dalaica (Eukaryotes > Animals > Fishes > Cypriniformes)
Projected from a reference pathway through KEGG orthologs, so not all of it need apply to this organism.
Class: Cellular Processes > Cell motility

Genes
  dctn1b (130431763): dynactin subunit 1 isoform X1 [K04648]
  dctn1a (130433840): dynactin subunit 1a isoform X1 [K04648]
  actb2 (130426126): actin, cytoplasmic 2 [K05692]
  actb1 (130439243): actin, cytoplasmic 1 [K05692]
  myl1 (130427388): myosin light chain 1 [K05738]
  tnnc1b (130408939): troponin C, slow skeletal and cardiac muscles [K05865]
  tnnc1a (130409737): troponin C, slow skeletal and cardiac muscles [K05865]
  tuba1c (130408862): tubulin alpha-1C chain [K07374]
  130408994: tubulin alpha-1A chain [K07374]
  130408995: tubulin alpha-1C chain [K07374]
  130420148: tubulin alpha-8 chain-like [K07374]
  130424312: tubulin alpha chain-like [K07374]
  130424321: tubulin alpha-1A chain-like [K07374]
  tuba8l3 (130427470): tubulin, alpha 8 like 3 [K07374]
  130427476: tubulin alpha chain-like [K07374]
  130427545: tubulin alpha-8 chain-like [K07374]
  tuba8l2 (130438853): tubulin, alpha 8 like 2 [K07374]
  tuba5 (130440167): tubulin alpha 5 [K07374]
  tubb6 (130413620): tubulin, beta 6 class V [K07375]
  tubb2 (130417223): tubulin beta-2A chain [K07375]
  130418902: tubulin beta chain isoform X1 [K07375]
  tubb4ba (130418937): beta-tubulin family protein [K07375]
  tubb1 (130424387): tubulin beta-1 chain isoform X1 [K07375]
  tubb4bl (130425669): tubulin beta-4B chain [K07375]
  tubb5 (130433179): tubulin beta-5 chain [K07375]
  zgc:65894 (130435334): tubulin beta-4B chain [K07375]
  tubb4bb (130437671): tubulin beta-4b chain [K07375]
  tubb2b (130439768): tubulin beta-2b chain [K07375]
  myo3a (130413260): myosin III [K08834; EC 2.7.11.1]
  myo3b (130427533): myosin III [K08834; EC 2.7.11.1]
  130415287: tropomyosin 3 [K09290]
  myl2b (130407175): myosin regulatory light chain 2 [K10351]
  myl2a (130418852): myosin regulatory light chain 2 [K10351]
  myh10 (130424226): myosin heavy chain 9/10/11/14 [K10352]
  myh9a (130424286): myosin heavy chain 9/10/11/14 [K10352]
  myh11a (130424692): myosin heavy chain 9/10/11/14 [K10352]
  myh9b (130425901): myosin heavy chain 9/10/11/14 [K10352]
  myo1f (130406956): unconventional myosin-If [K10356]
  myo1ha (130419091): unconventional myosin-Ih [K10356]
  myo1hb (130419100): unconventional myosin-Ih isoform X1 [K10356]
  myo1ca (130419321): unconventional myosin-Ic isoform X1 [K10356]
  myo1ea (130420159): unconventional myosin-Ie isoform X1 [K10356]
  myo1b (130427436): unconventional myosin-Ib isoform X1 [K10356]
  myo1cb (130428495): myosin Ic, paralog b isoform X1 [K10356]
  myo1eb (130432464): myosin IEb [K10356]
  myo1d (130438603): unconventional myosin-Id [K10356]
  myo5b (130407671): LOW QUALITY PROTEIN: unconventional myosin-Vb [K10357]
  myo5c (130413954): unconventional myosin-Vc isoform X1 [K10357]
  130414283: LOW QUALITY PROTEIN: unconventional myosin-Va-like [K10357]
  si:dkey-110c1.10 (130429478): unconventional myosin-Vb isoform X1 [K10357]
  myo5aa (130435354): unconventional myosin-Va [K10357]
  myo6a (130434304): myosin VIa isoform X1 [K10358]
  myo6b (130436604): LOW QUALITY PROTEIN: myosin VIb [K10358]
  myo7ab (130407683): unconventional myosin-VIIa [K10359]
  myo7aa (130435597): LOW QUALITY PROTEIN: myosin VIIAa [K10359]
  myo9b (130417970): unconventional myosin-IXb [K10360]
  myo9bl (130429486): unconventional myosin-IXb isoform X1 [K10360]
  myo9aa (130430215): unconventional myosin-IXAa isoform X1 [K10360]
  myo15ab (130407291): myosin XV [K10361]
  myo15aa (130426118): myosin XV [K10361]
  myo15b (130439389): myosin XV [K10361]
  myo18aa (130411553): unconventional myosin-XVIIIa [K10362]
  130411712: unconventional myosin-XVIIIb-like isoform X1 [K10362]
  myo18ab (130429247): unconventional myosin-XVIIIa isoform X1 [K10362]
  capza1a (130425187): F-actin-capping protein subunit alpha-1a [K10364]
  capza1b (130440158): F-actin-capping protein subunit alpha-1b [K10364]
  capzb (130429674): F-actin-capping protein subunit beta isoform X1 [K10365]
  tnni4b.1 (130414434): troponin I, slow skeletal muscle [K10371]
  tnni4b.2 (130414668): troponin I, slow skeletal muscle [K10371]
  tnni4a (130421212): troponin I, slow skeletal muscle [K10371]
  tnni1d (130421253): troponin I, slow skeletal muscle [K10371]
  tnni1b (130424547): troponin I, slow skeletal muscle [K10371]
  tnni1c (130435937): troponin I, slow skeletal muscle [K10371]
  tnnt1 (130426224): troponin T, slow skeletal muscle [K10372]
  tpm2 (130411308): tropomyosin 1 [K10373]
  tpm1 (130414456): tropomyosin 1 [K10373]
  tpma (130421127): tropomyosin 1 [K10373]
  tpm4b (130417311): tropomyosin 4 [K10375]
  tpm4a (130429642): tropomyosin 4 [K10375]
  tubg1 (130426650): tubulin gamma-1 chain [K10389]
  tubd1 (130428921): tubulin delta chain isoform X1 [K10390]
  tube1 (130434390): tubulin epsilon chain [K10391]
  si:ch73-375g18.1 (130409012): kinesin family member 1 [K10392]
  kif1b (130409642): kinesin family member 1 [K10392]
  kif1ab (130417251): kinesin family member 1 [K10392]
  kif1ca (130419330): kinesin family member 1 [K10392]
  kif1aa (130425149): kinesin family member 1 [K10392]
  130412033: kinesin-like protein KIF2A [K10393]
  kif2c (130418399): kinesin-like protein KIF2C [K10393]
  kif2a (130440139): LOW QUALITY PROTEIN: kinesin-like protein KIF2A [K10393]
  kif3a (130438365): kinesin family member 3A [K10394]
  kif4 (130407664): kinesin family member 4 [K10395]
  kif5ba (130417260): kinesin-1 heavy chain isoform X1 [K10396; EC 5.6.1.3]
  kif5ab (130425115): kinesin heavy chain [K10396; EC 5.6.1.3]
  kif5c (130427761): kinesin heavy chain [K10396; EC 5.6.1.3]
  kif5aa (130427815): kinesin family member 5Aa [K10396; EC 5.6.1.3]
  kif5bb (130439017): kinesin-1 heavy chain isoform X1 [K10396; EC 5.6.1.3]
  kif9 (130427202): kinesin family member 6/9 [K10397]
  kif6 (130437323): kinesin family member 6/9 [K10397]
  kif11 (130436848): kinesin-like protein KIF11 [K10398]
  kif15 (130414513): kinesin family member 15 [K10400]
  kif18a (130429611): kinesin family member 18A [K10401]
  kif20a (130408408): kinesin-like protein KIF20A isoform X1 [K10402]
  zgc:56231 (130418016): kinesin-like protein KIF20A [K10402]
  kif20ba (130437273): kinesin-like protein KIF20B isoform X1 [K10402]
  kif20bb (130439195): kinesin-like protein KIF20B [K10402]
  kif22 (130439080): kinesin family member 22 [K10403]
  kif26bb (130434884): kinesin family member 26 [K10404]
  kif26aa (130434901): kinesin family member 26 [K10404]
  kif26ba (130437009): kinesin family member 26 [K10404]
  kif26ab (130437168): kinesin family member 26 [K10404]
  kifc1 (130415344): kinesin-like protein KIFC1 isoform X1 [K10405; EC 5.6.1.4]
  si:ch211-257p13.3 (130433231): kinesin family member C2/C3 [K10406]
  kifc3 (130435682): kinesin family member C2/C3 [K10406]
  klc2 (130419749): kinesin light chain [K10407]
  klc3 (130428976): kinesin light chain [K10407]
  klc1b (130431277): kinesin light chain [K10407]
  klc1a (130432128): kinesin light chain [K10407]
  dnah12 (130409363): dynein axonemal heavy chain [K10408]
  dnah1 (130410210): dynein axonemal heavy chain [K10408]
  dnah3 (130413031): dynein axonemal heavy chain [K10408]
  dnah5l (130413120): dynein axonemal heavy chain [K10408]
  dnah2 (130419361): dynein axonemal heavy chain [K10408]
  dnah10 (130419871): dynein axonemal heavy chain [K10408]
  dnah9l (130424423): dynein axonemal heavy chain [K10408]
  dnah7 (130427170): dynein axonemal heavy chain [K10408]
  dnah5 (130432457): dynein axonemal heavy chain [K10408]
  si:dkey-233k19.3 (130432651): dynein axonemal heavy chain [K10408]
  dnah6 (130433609): dynein axonemal heavy chain [K10408]
  dnah9 (130439342): dynein axonemal heavy chain [K10408]
  130407869: dynein axonemal intermediate chain 1 [K10409]
  dnali1 (130432954): dynein axonemal light intermediate chain 1 [K10410]
  dnal1 (130437063): dynein axonemal light chain 1 [K10411]
  dnal4a (130426379): dynein axonemal light chain 4 [K10412]
  dnal4b (130430303): dynein axonemal light chain 4 [K10412]
  dync1h1 (130437438): cytoplasmic dynein 1 heavy chain 1 isoform X1 [K10413]
  dync2h1 (130428547): cytoplasmic dynein 2 heavy chain 1 isoform X1 [K10414]
  dync1i1a (130415446): cytoplasmic dynein 1 intermediate chain 1 [K10415]
  dync1i2b (130424358): dynein, cytoplasmic 1, intermediate chain 2a isoform X1 [K10415]
  dync1i2a (130427528): dynein, cytoplasmic 1, intermediate chain 2a [K10415]
  dync1i1 (130432546): cytoplasmic dynein 1 intermediate chain 1 isoform X1 [K10415]
  dync1li1 (130415597): cytoplasmic dynein 1 light intermediate chain 1 isoform X1 [K10416]
  dync1li2 (130425197): cytoplasmic dynein 1 light intermediate chain 2 isoform X1 [K10416]
  dync2li1 (130431840): cytoplasmic dynein 2 light intermediate chain 1 [K10417]
  dynll1 (130407066): dynein light chain LC8-type [K10418]
  dynll2b (130407648): dynein light chain LC8-type [K10418]
  dynll2a (130428545): dynein light chain LC8-type [K10418]
  dynlrb1 (130410387): dynein light chain roadblock-type 1 [K10419]
  dynlrb2 (130414694): LOW QUALITY PROTEIN: dynein light chain roadblock-type 2 [K10419]
  dynlt3 (130410358): dynein light chain Tctex-type 1/3 [K10420]
  dynlt1b (130421219): dynein light chain Tctex-type 1/3 [K10420]
  130436812: dynein light chain Tctex-type 1/3 [K10420]
  dctn2 (130425121): dynactin subunit 2 [K10424]
  dctn3 (130433570): dynactin subunit 3 [K10425]
  dctn4 (130437899): dynactin subunit 4 isoform X1 [K10426]
  dctn5 (130426197): dynactin subunit 5 [K10427]
  dctn6 (130429850): dynactin subunit 6 [K10428]
  dnai2b (130439147): dynein axonemal intermediate chain 2 [K11143]
  cenpe (130413647): centromere-associated protein E isoform X1 [K11498]
  tnnc2.1 (130408940): troponin C, skeletal muscle [K12042]
  tnnc2.2 (130409390): troponin C, skeletal muscle [K12042]
  tnni2a.2 (130414210): troponin I type 2a (skeletal, fast), tandem duplicate 2 [K12043]
  130418889: troponin I, fast skeletal muscle-like [K12043]
  tnnt2a (130409026): troponin T, cardiac muscle [K12045]
  tnnt2d (130414433): troponin T, cardiac muscle [K12045]
  tnnt2e (130421050): troponin T, cardiac muscle [K12045]
  tnnt2c (130421462): troponin T, cardiac muscle [K12045]
  tnnt2b (130425026): troponin T, cardiac muscle [K12045]
  tnnt3b (130410700): troponin T, fast skeletal muscle [K12046]
  tnnt3a (130413776): troponin T, fast skeletal muscle [K12046]
  acta2 (130439359): actin, aortic smooth muscle [K12313]
  acte1 (130413836): actin, alpha cardiac muscle [K12314]
  acta1b (130431253): actin, alpha cardiac muscle [K12314]
  acta1a (130433303): actin, alpha cardiac muscle [K12314]
  actc1a (130433866): actin, alpha cardiac muscle [K12314]
  actc1b (130437198): actin, alpha cardiac muscle [K12314]
  myo10 (130417830): myosin X [K12559]
  myo10l1 (130424750): myosin X [K12559]
  myo10l3 (130427370): myosin X [K12559]
  zgc:153867 (130409156): myosin light chain 6 [K12751]
  myl6 (130424930): myosin light chain 6 [K12751]
  myl7 (130440142): myosin regulatory light chain 7 [K12754]
  myl9a (130409331): myosin regulatory light chain 9 [K12755]
  myl9b (130424426): myosin regulatory light chain 9 [K12755]
  myl10 (130412047): myosin regulatory light chain 10 [K12756]
  myl12.2 (130418070): myosin regulatory light chain 12 [K12757]
  myl12.1 (130427159): myosin regulatory light chain 12 [K12757]
  mylpfa (130426801): fast skeletal myosin light chain 2 [K12758]
  mylpfb (130438922): fast skeletal myosin light chain 2 [K12758]
  stard9 (130437014): stAR-related lipid transfer protein 9 [K16491]
  hook3 (130418967): protein Hook homolog 3 [K16536]
  actr1b (130411379): actin related protein 1B [K16575]
  actr10 (130434374): actin-related protein 10 [K16576]
  bicdl2 (130419777): BICD family-like cargo adapter 2 isoform X1 [K16756]
  si:ch211-235m3.5 (130429257): BICD family-like cargo adapter 1 [K16756]
  bicdl1 (130440022): BICD family-like cargo adapter 1 [K16756]
  kif23 (130436058): kinesin-like protein KIF23 isoform X1 [K17387]
  myo16 (130427425): myosin XVI [K17481]
  130413477: myosin-7-like [K17751]
  kif13a (130432473): kinesin family member 13 [K17914]
  kif13bb (130434803): kinesin family member 13 [K17914]
  kif13ba (130436552): kinesin family member 13 [K17914]
  kif14 (130430047): kinesin family member 14 [K17915]
  kif16bb (130431498): kinesin family member 16B [K17916]
  kif16ba (130434943): kinesin family member 16B [K17916]
  kif25 (130434868): kinesin family member 25 [K18627]
  kif7 (130427542): kinesin family member 7 [K18806]
  kif3b (130409119): kinesin family member 3B [K20196]
  130434763: kinesin family member 3C [K20197]
  kif17 (130410805): kinesin family member 17 [K20198]
  myo7bb (130417289): unconventional myosin-VIIb [K21868]
  myo7ba (130424636): LOW QUALITY PROTEIN: unconventional myosin-VIIa [K21868]
  kif21b (130410156): LOW QUALITY PROTEIN: kinesin-like protein KIF21B [K24185]
  kif21a (130413844): kinesin-like protein KIF21A isoform X1 [K24185]
  130420571: kinesin-like protein KIF21A isoform X1 [K24185]
  myhz2 (130418740): myosin, heavy polypeptide 2, fast muscle specific [K24220]
  130429991: myosin heavy chain, fast skeletal muscle [K24220]
  dnai3 (130408876): dynein axonemal intermediate chain 3 [K24722]
  dnai4 (130424866): dynein axonemal intermediate chain 4 [K24723]
  kifap3b (130415535): kinesin-associated protein 3 [K25388]
  kifap3a (130434210): kinesin-associated protein 3 [K25388]
  130418169: dynein light chain Tctex-type 4 [K25420]
  dynlt5 (130418132): dynein light chain Tctex-type 5 [K25421]
  130419082: myosin XIX [K25838]
  si:dkey-26i13.8 (130413978): kinesin family member 19 [K26157]
  kif19 (130438647): kinesin family member 19 [K26157]
